# Solyc06g075140.2 targets

Organism: Solanum lycopersicum
Source: PlantRegMap
Method: promoter scan with the factor's binding motif, no further support

Genes with the motif in their promoter (249):
Solyc09g060180.1, Solyc12g007000.1, Solyc07g025390.2, Solyc03g044450.1, Solyc06g011330.1, Solyc03g114240.2, LCY1, Solyc10g009580.2, Solyc05g041860.2, Solyc01g094260.2, Solyc06g071560.2, Stig1, Solyc06g065600.1, Solyc10g047250.1, Solyc10g081000.1, Solyc11g013360.1, Solyc01g068630.2, Solyc08g008550.2, Solyc09g066100.2, MAPK14, CNX61.0, Solyc04g008050.2, Solyc11g069390.1, Solyc08g062630.2, Solyc12g014330.1,
Solyc12g010400.1, Solyc05g052980.2, Solyc05g015990.1, cgi1, Solyc04g047880.1, Solyc05g051300.1, Solyc11g013470.1, Solyc01g044540.1, Solyc02g089580.2, Solyc04g076890.2, Solyc01g108650.2, Solyc01g006740.2, Solyc00g027640.1, Solyc08g076500.2, Solyc03g031740.1, Solyc06g083880.2, Solyc05g054800.1, Solyc04g049900.1, Solyc07g065970.1, Solyc02g066860.1, Solyc00g029300.1, Solyc06g051250.1, Solyc07g066090.2, Solyc05g013280.2, Solyc12g099210.1,
Solyc11g019960.1, Solyc09g050000.1, Solyc04g056580.2, Solyc04g025920.2, Solyc04g011960.1, Solyc05g051310.1, Solyc08g066410.1, Solyc12g062400.1, Solyc08g083020.2, Solyc10g081960.1, Solyc08g045730.1, Solyc11g005840.1, Solyc04g014720.2, h52, Solyc04g025690.1, Solyc09g064770.1, Solyc08g074500.2, Solyc08g079050.1, Solyc01g011300.1, Solyc01g044410.1, Solyc02g078410.1, Solyc08g007070.2, Solyc05g016380.2, Solyc03g119130.2, Solyc09g018770.1,
Solyc06g036320.1, Solyc08g076630.1, Solyc02g081650.2, PAR2, Solyc07g005600.2, Solyc08g074810.1, Solyc12g100280.1, Solyc04g017860.1, Solyc01g109110.2, Solyc06g050750.1, Solyc07g055330.2, Solyc11g007370.1, Solyc01g057490.2, Solyc02g083580.2, Solyc12g100140.1, Solyc06g008940.2, Solyc11g065160.1, Solyc04g050890.1, Solyc12g006300.1, Solyc00g186050.1, Solyc01g106590.2, Solyc02g011770.1, Solyc02g061860.1, Solyc04g081050.1, Solyc06g007810.1,
Solyc05g016020.1, Solyc07g005420.1, Solyc04g024410.1, Solyc10g050180.1, Solyc11g068770.1, Solyc04g007460.2, Solyc07g056510.2, Solyc12g038360.1, Solyc11g065250.1, Solyc03g118610.2, Solyc01g010840.1, Aucsia-1, Solyc08g008570.1, Solyc00g099580.1, Solyc01g106280.2, Solyc06g069390.2, Solyc06g082650.2, Solyc11g020850.1, Solyc05g012810.1, Solyc02g083800.2, Solyc10g007820.2, Solyc02g089570.2, Solyc07g005310.1, Solyc04g081680.2, Solyc04g011980.1,
Solyc03g121360.1, Solyc03g033360.1, Solyc02g067450.2, Solyc11g010520.1, Solyc01g091280.2, Solyc12g015670.1, Solyc10g050660.1, Solyc04g076600.1, PLDa1, PMM, Solyc02g078510.2, Solyc01g056660.1, Solyc03g083570.2, Solyc02g032600.1, Solyc11g039980.1, Solyc02g087070.2, Solyc10g006730.1, Solyc04g010300.2, Solyc10g086400.1, Solyc04g017790.1, Solyc11g045000.1, Solyc08g078270.2, Solyc01g058740.2, Solyc11g039730.1, Solyc01g110530.2,
Solyc00g097260.1, Solyc10g037960.1, Solyc10g079930.1, Solyc01g099510.2, Solyc12g044720.1, Solyc04g054340.1, Solyc11g028020.1, Solyc11g005110.1, Solyc09g047930.1, Solyc02g084940.1, Solyc05g040050.1, Solyc05g047630.1, Solyc08g008670.2, Solyc08g074840.1, Solyc01g087420.2, Solyc06g065590.2, Solyc02g083120.1, Solyc02g043910.1, Solyc02g062620.2, Solyc03g033930.1, Solyc03g113940.2, Solyc08g068840.2, Solyc12g099260.1, Solyc10g075080.1, Solyc04g009570.2,
Solyc10g009450.1, Solyc10g074710.1, Phyt6, Solyc08g074860.1, Solyc02g032680.1, Solyc12g056440.1, Solyc03g115870.2, Solyc11g056660.1, Solyc05g053520.2, Solyc10g038160.1, Solyc07g014650.2, Solyc04g080950.2, Solyc00g024670.1, Solyc08g066750.2, Solyc10g017810.1, Solyc01g068170.2, Solyc06g072710.2, Solyc05g026450.1, Solyc03g118560.1, Solyc02g091520.2, Solyc08g048560.2, Solyc02g014570.1, Solyc04g050430.1, Solyc00g020970.1, Solyc04g080490.2,
Solyc05g005190.2, Solyc02g094690.1, Solyc00g020980.1, Solyc03g096470.1, Solyc01g104000.2, Solyc04g028430.1, Solyc07g037860.1, Solyc10g085540.1, Solyc04g050580.1, Solyc02g080020.1, Solyc09g092390.2, Solyc10g051140.1, Solyc05g041190.1, Solyc04g017610.2, Solyc11g020650.1, Solyc12g082690.1, Solyc10g009460.1, Solyc01g096840.2, Solyc07g047690.1, Solyc11g039960.1, Solyc10g018630.1, Solyc06g062640.1, Solyc04g077540.2, Solyc05g056160.2, Solyc04g017890.1,
Solyc02g027080.1, Solyc01g097900.1, Solyc05g012870.1, Solyc03g034130.2, Solyc09g089800.1, Solyc06g082670.2, Solyc07g043550.2, Solyc03g058180.1, Solyc10g086650.1, Solyc12g055850.1, Solyc05g041600.1, Solyc12g041980.1, Solyc12g010440.1, Solyc12g097010.1, Solyc01g009100.2, Solyc04g050420.1, Solyc02g014090.2, Solyc06g010170.2, Solyc09g007960.1, Solyc10g018620.1, Solyc11g017310.1, Solyc10g086730.1, Solyc07g023990.1, Solyc06g009340.2
